Organism: Oryza sativa Japonica Group
Source: MapMan bin assignment (MapMan store resource 541)

Genes assigned to this bin (1):
- LOC4342438 (RNA-binding protein CP33, chloroplastic)

MapMan bin: RNA processing > organelle machinery > RNA homeostasis > plastidial mRNA stabilisation > ribonucleoprotein (CP33a)
Identifier: 16.6.3.3.3
Parent bin: RNA processing > organelle machinery > RNA homeostasis > plastidial mRNA stabilisation
